RNA processing > RNA surveillance > exosome complex > EXO9 core complex > component RRP46
Citrus clementina, MapMan bin assignment (PLAZA 5.0)

Identifier: 16.4.1.1.6
Parent bin: RNA processing > RNA surveillance > exosome complex > EXO9 core complex

Genes assigned to this bin (2):
- Ciclev10010872m.g
- LOC18055006 (exosome complex exonuclease RRP46 homolog)
